F1MAE8
Organism: Rattus norvegicus (translated from human by orthology)
Identifier: F1MAE8

Regulation collected from pathway and interaction resources:
Signalling regulators without a cited paper, each inhibits F1MAE8: A6HI02, Chrd [CellChatDB-cofactors, KEGG, KEGG-MEDICUS, Wang]; A6JGB0 [CellChatDB-cofactors, KEGG-MEDICUS]; A6JGI2, Bmp3, Lefty2 [CellChatDB-cofactors]; Grem1, Nbl1 [CellChatDB-cofactors, KEGG, KEGG-MEDICUS]